A KEGG organism pathway
Organism: Pyrus communis (pear) (Eukaryotes > Plants > Eudicots > Rose family)
The steps and any description are KEGG's general ones. This genome's genes are matched to them by orthology.
Only part of this genome's gene assignments is listed here.

## Genes
137722450: uncharacterized protein [K03240]
137734815: uncharacterized protein [K03754]
137714914: chaperonin 60 subunit beta 2, chloroplastic-like [K04077; EC 5.6.1.7]
137718622: chaperonin 60 subunit alpha 2, chloroplastic-like [K04077; EC 5.6.1.7]
137728010: chaperonin CPN60-2, mitochondrial-like [K04077; EC 5.6.1.7]
CPN60BETA4 (137737745): ruBisCO large subunit-binding protein subunit beta, chloroplastic [K04077; EC 5.6.1.7]
137712570: serine/threonine-protein phosphatase PP1-like [K06269; EC 3.1.3.16]
137722650: serine/threonine-protein phosphatase PP1-like [K06269; EC 3.1.3.16]
137721858: serine/threonine-protein kinase TOR-like [K07203; EC 2.7.11.1]
137723137: regulatory-associated protein of TOR 1-like [K07204]
137745270: regulatory-associated protein of TOR 1-like [K07204]
137708979: autophagy-related protein 8C-like [K08341]
137710959: autophagy-related protein 8f-like [K08341]
137725890: autophagy-related protein 8C-like [K08341]
137727606: autophagy-related protein 8C-like [K08341]
137730334: uncharacterized protein [K08341]
137731709: autophagy-related protein 8i-like [K08341]
137741122: autophagy-related protein 8d [K08341]
137711907: luminal-binding protein 5 [K09490; EC 5.6.1.10]
EMB2423 (137712888): telomere length regulation protein [K11137]
GCN2 (137722584): eukaryotic translation initiation factor 2-alpha kinase 4 [K16196; EC 2.7.11.1]
137726517: TELO2-interacting protein 1 [K20403]
137720750: metalloendopeptidase OMA1, mitochondrial [K23010; EC 3.4.24.-]

Name of this pathway: Integrated stress response (ISR) signaling pathway - Pyrus communis (pear)
KEGG pathway pcox04156
Class: Cellular Processes > Cell growth and death
